A KEGG organism pathway
Organism: Hoylesella enoeca (Prokaryotes > Bacteria > Bacteroidota > Hoylesella)
Genes are placed on KEGG's reference pathway by orthology. The organism may not use every step.

## Reactions
  Daidzin => Daidzein. Daidzin + H2O <=> Daidzein + beta-D-Glucose (R13051, EC 3.2.1.21). Catalysed by beta-glucosidase: AS203_10110, AS203_04375.
  Genistin => Genistein. Genistin + H2O <=> Genistein + beta-D-Glucose (R13052, EC 3.2.1.21). Catalysed by beta-glucosidase: AS203_10110, AS203_04375.
  Isoquercitrin => Quercetin. Isoquercitrin + H2O <=> Quercetin + beta-D-Glucose (R13065, EC 3.2.1.21). Catalysed by beta-glucosidase: AS203_10110, AS203_04375.
  Naringenin 7-O-beta-D-glucoside => Naringenin. Naringenin 7-O-beta-D-glucoside + H2O <=> Naringenin + beta-D-Glucose (R13081, EC 3.2.1.21). Catalysed by beta-glucosidase: AS203_10110, AS203_04375.

The pathway described above: Degradation of flavonoids - Hoylesella enoeca
KEGG pathway peo00946
Class: Metabolism > Biosynthesis of other secondary metabolites
